A KEGG organism pathway
Organism: Staphylococcus ratti (Prokaryotes > Bacteria > Bacilli > Staphylococcus)
Derived from the reference map by orthology, which does not show that the pathway is active here.

[Reaction sequence 1]
1. L-Valine <=> 3-Methyl-2-oxobutanoic acid. L-Valine + 2-Oxoglutarate <=> 3-Methyl-2-oxobutanoic acid + L-Glutamate (R01214, EC 2.6.1.42). Catalysed by branched-chain amino acid aminotransferase: LN051_10200.
2. 3-Methyl-2-oxobutanoic acid => 2-Dehydropantoate. 5,10-Methylenetetrahydrofolate + 3-Methyl-2-oxobutanoic acid + H2O <=> Tetrahydrofolate + 2-Dehydropantoate (R01226, EC 2.1.2.11). Catalysed by 3-methyl-2-oxobutanoate hydroxymethyltransferase: panB (LN051_10915).
3. 2-Dehydropantoate <=> (R)-Pantoate. (R)-Pantoate + NADP+ <=> 2-Dehydropantoate + NADPH + H+ (R02472, EC 1.1.1.169). Catalysed by 2-dehydropantoate 2-reductase: LN051_00990, LN051_10920.
4. New starting compound: L-Aspartate => beta-Alanine. L-Aspartate <=> beta-Alanine + CO2 (R00489, EC 4.1.1.11). Catalysed by aspartate 1-decarboxylase: LN051_10905.
5. (R)-Pantoate + beta-Alanine => Pantothenate. ATP + (R)-Pantoate + beta-Alanine <=> AMP + Diphosphate + Pantothenate (R02473, EC 6.3.2.1). Catalysed by pantoate--beta-alanine ligase: panC (LN051_10910).

[Reaction sequence 2]
1. Pantothenate => D-4'-Phosphopantothenate. ATP + Pantothenate <=> ADP + D-4'-Phosphopantothenate (R03018, EC 2.7.1.33). Catalysed by type II pantothenate kinase: coaW (LN051_03125).
2. D-4'-Phosphopantothenate => (R)-4'-Phosphopantothenoyl-L-cysteine. CTP + D-4'-Phosphopantothenate + L-Cysteine <=> CMP + Diphosphate + (R)-4'-Phosphopantothenoyl-L-cysteine (R04231, EC 6.3.2.5). Catalysed by phosphopantothenoylcysteine decarboxylase / phosphopantothenate---cysteine ligase: coaBC (LN051_07235).
3. (R)-4'-Phosphopantothenoyl-L-cysteine => Pantetheine 4'-phosphate. (R)-4'-Phosphopantothenoyl-L-cysteine <=> Pantetheine 4'-phosphate + CO2 (R03269, EC 4.1.1.36). Catalysed by phosphopantothenoylcysteine decarboxylase / phosphopantothenate---cysteine ligase: coaBC.
4. Pantetheine 4'-phosphate <=> Dephospho-CoA. ATP + Pantetheine 4'-phosphate <=> Diphosphate + Dephospho-CoA (R03035, EC 2.7.7.3). Catalysed by pantetheine-phosphate adenylyltransferase: coaD (LN051_07575).
5. Dephospho-CoA => CoA. ATP + Dephospho-CoA <=> ADP + CoA (R00130, EC 2.7.1.24). Catalysed by dephospho-CoA kinase: coaE (LN051_05055).

[Further reactions]
- 3-Aminopropanal => beta-Alanine. 3-Aminopropanal + NAD+ + H2O <=> beta-Alanine + NADH + H+ (R00904, EC 1.2.1.3). Catalysed by aldehyde dehydrogenase (NAD+): LN051_03175.
- CoA + Apo-[acyl-carrier protein] => Acyl-carrier protein + Adenosine 3',5'-bisphosphate. CoA + Apo-[acyl-carrier protein] <=> Adenosine 3',5'-bisphosphate + Acyl-carrier protein (R01625, EC 2.7.8.7). Catalysed by holo-[acyl-carrier protein] synthase: acpS (LN051_03415).
- Pyruvate => (S)-2-Acetolactate. (S)-2-Acetolactate + CO2 <=> 2 Pyruvate (R00226, EC 2.2.1.6). Catalysed by acetolactate synthase I/II/III large subunit: ilvB (LN051_03525); acetolactate synthase I/III small subunit: ilvN (LN051_03520).
- (S)-2-Acetolactate => (R)-2,3-Dihydroxy-3-methylbutanoate. (R)-2,3-Dihydroxy-3-methylbutanoate + NADP+ <=> (S)-2-Acetolactate + NADPH + H+ (R04439, EC 1.1.1.86). Catalysed by ketol-acid reductoisomerase: ilvC (LN051_03515).
- (R)-2,3-Dihydroxy-3-methylbutanoate => 3-Methyl-2-oxobutanoic acid. (R)-2,3-Dihydroxy-3-methylbutanoate <=> 3-Methyl-2-oxobutanoic acid + H2O (R04441, EC 4.2.1.9). Catalysed by dihydroxy-acid dehydratase: ilvD (LN051_03530).
- Pantetheine => Pantetheine 4'-phosphate. ATP + Pantetheine <=> ADP + Pantetheine 4'-phosphate (R02971, EC 2.7.1.33). Catalysed by type II pantothenate kinase: coaW.
- N-((R)-Pantothenoyl)-L-cysteine => (R)-4'-Phosphopantothenoyl-L-cysteine. ATP + N-((R)-Pantothenoyl)-L-cysteine <=> ADP + (R)-4'-Phosphopantothenoyl-L-cysteine (R04391, EC 2.7.1.33). Catalysed by type II pantothenate kinase: coaW.

[Compounds on the reference map, across all species]
CoA; Pyruvate; L-Aspartate; Adenosine 3',5'-bisphosphate; L-Cysteine; beta-Alanine; Uracil; 3-Methyl-2-oxobutanoic acid; L-Valine; Acyl-carrier protein; 5,6-Dihydrouracil; (R)-Pantoate; Spermine; Pantetheine; Pantothenate; Dephospho-CoA; 2-Dehydropantoate; (R)-4-Dehydropantoate; (R)-3,3-Dimethylmalate; Pantetheine 4'-phosphate; 3-Ureidopropionate; D-4'-Phosphopantothenate; Apo-[acyl-carrier protein]; N-((R)-Pantothenoyl)-L-cysteine; (R)-2,3-Dihydroxy-3-methylbutanoate; (R)-4'-Phosphopantothenoyl-L-cysteine; 3-Aminopropanal; Pantothenol; (S)-2-Acetolactate; (R)-4-Phosphopantoate

This pathway is Pantothenate and CoA biosynthesis - Staphylococcus ratti.
KEGG pathway srai00770
Class: Metabolism > Metabolism of cofactors and vitamins

[Modules complete in this genome]
- Valine/isoleucine biosynthesis, pyruvate => valine / 2-oxobutanoate => isoleucine (M00019)
- Pantothenate biosynthesis, valine/L-aspartate => pantothenate (M00119)
- Coenzyme A biosynthesis, pantothenate => CoA (M00120)

[Related pathways]
- Glycolysis / Gluconeogenesis; Pyrimidine metabolism; Alanine, aspartate and glutamate metabolism; Cysteine and methionine metabolism; Arginine and proline metabolism; beta-Alanine metabolism; Propanoate metabolism
